A KEGG organism pathway
Organism: Mycobacterium seoulense (Prokaryotes > Bacteria > Actinomycetota > Mycobacterium)
Projected from a reference pathway through KEGG orthologs, so not all of it need apply to this organism.

Reaction sequence 1
1) L-Aspartate => Iminoaspartate. L-Aspartate + Oxygen <=> Iminoaspartate + Hydrogen peroxide (R00481, EC 1.4.3.16). Catalysed by L-aspartate oxidase: nadB (MSEO_10720).
2) Iminoaspartate => Quinolinate. Quinolinate + 2 H2O + Orthophosphate <=> Iminoaspartate + Glycerone phosphate (R04292, EC 2.5.1.72). Catalysed by quinolinate synthase: nadA (MSEO_10710).
3) Quinolinate => Nicotinate D-ribonucleotide. Nicotinate D-ribonucleotide + Diphosphate + CO2 <=> Quinolinate + 5-Phospho-alpha-D-ribose 1-diphosphate (R03348, EC 2.4.2.19). Catalysed by nicotinate-nucleotide pyrophosphorylase (carboxylating): nadC (MSEO_10730).
4) Nicotinate D-ribonucleotide <=> Deamino-NAD+. ATP + Nicotinate D-ribonucleotide <=> Diphosphate + Deamino-NAD+ (R03005, EC 2.7.7.18). Catalysed by nicotinate-nucleotide adenylyltransferase: nadD (MSEO_22330).
5) Deamino-NAD+ => NAD+. ATP + Deamino-NAD+ + L-Glutamine + H2O <=> AMP + Diphosphate + NAD+ + L-Glutamate (R00257, EC 6.3.5.1). Catalysed by NAD+ synthase (glutamine-hydrolysing): nadE (MSEO_22480).

Further reactions
Succinate semialdehyde => Succinate. Succinate semialdehyde + NAD+ + H2O <=> Succinate + NADH + H+ (R00713, EC 1.2.1.16). Catalysed by succinate-semialdehyde dehydrogenase / glutarate-semialdehyde dehydrogenase: MSEO_16700, gabD2 (MSEO_12240), gabD1 (MSEO_43280).
Succinate semialdehyde => Succinate. Succinate semialdehyde + NADP+ + H2O <=> Succinate + NADPH + H+ (R00714, EC 1.2.1.16, 1.2.1.79). Catalysed by succinate-semialdehyde dehydrogenase / glutarate-semialdehyde dehydrogenase: MSEO_16700, gabD2, gabD1.
Nicotinate D-ribonucleotide <=> Nicotinate. Nicotinate D-ribonucleotide + Diphosphate + ADP + Orthophosphate <=> Nicotinate + 5-Phospho-alpha-D-ribose 1-diphosphate + ATP + H2O + H+ (R01724, EC 6.3.4.21). Catalysed by nicotinate phosphoribosyltransferase: pncB1 (MSEO_24390).
Nicotinate D-ribonucleoside <=> Nicotinate. Nicotinate D-ribonucleoside + Orthophosphate <=> Nicotinate + alpha-D-Ribose 1-phosphate + H+ (R02295, EC 2.4.2.1). Catalysed by purine-nucleoside phosphorylase: punA (MSEO_50500).
Deamino-NAD+ => Nicotinate D-ribonucleotide. Deamino-NAD+ + H2O <=> AMP + Nicotinate D-ribonucleotide (R03004, EC 3.6.1.22, 3.6.1.9). Catalysed by NAD+ diphosphatase: nudC (MSEO_00500); nucleoside triphosphate diphosphatase: MSEO_27800.
Nicotinamide => Nicotinate. Nicotinamide + H2O <=> Nicotinate + Ammonia (R01268, EC 3.5.1.19). Catalysed by nicotinamidase/pyrazinamidase: pncA (MSEO_17200).
NAD+ => Nicotinamide D-ribonucleotide. NAD+ + H2O <=> AMP + Nicotinamide D-ribonucleotide (R00103, EC 3.6.1.22, 3.6.1.9). Catalysed by NAD+ diphosphatase: nudC; nucleoside triphosphate diphosphatase: MSEO_27800.
Nicotinamide D-ribonucleotide <=> NAD+. ATP + Nicotinamide D-ribonucleotide <=> Diphosphate + NAD+ (R00137, EC 2.7.7.18). Catalysed by nicotinate-nucleotide adenylyltransferase: nadD.
NAD+ => NADP+. ATP + NAD+ <=> ADP + NADP+ (R00104, EC 2.7.1.23). Catalysed by NAD+ kinase: ppnK (MSEO_11790).
NAD+ <=> NADP+. NADPH + NAD+ <=> NADP+ + NADH (R00112, EC 1.6.1.1). Catalysed by NAD(P) transhydrogenase: sthA (MSEO_06210).
NAD+ => Nicotinamide. NAD+ + Histone N6-acetyl-L-lysine + H2O <=> Nicotinamide + Histone-L-lysine + O-Acetyl-ADP-ribose + H+ (R10633, EC 2.3.1.286). Catalysed by NAD-dependent protein deacetylase/lipoamidase: cobB_3 (MSEO_26340).
NAD+ => Nicotinamide. NAD+ + Protein N6-acetyl-L-lysine + H2O <=> Nicotinamide + Protein lysine + O-Acetyl-ADP-ribose + H+ (R10634, EC 2.3.1.286). Catalysed by NAD-dependent protein deacetylase/lipoamidase: cobB_3.
NAD+ <=> NADP+. NADPH + NAD+ + H+ <=> NADP+ + NADH + H+ (R13176, EC 7.1.1.1). Catalysed by proton-translocating NAD(P)+ transhydrogenase subunit alpha: pntAA (MSEO_42050), pntAB (MSEO_42060); proton-translocating NAD(P)+ transhydrogenase subunit beta: pntB (MSEO_42070).
Nicotinamide-beta-riboside <=> Nicotinamide. Nicotinamide-beta-riboside + Orthophosphate <=> Nicotinamide + alpha-D-Ribose 1-phosphate (R02294, EC 2.4.2.1). Catalysed by purine-nucleoside phosphorylase: punA.

The pathway described above: Nicotinate and nicotinamide metabolism - Mycobacterium seoulense
KEGG pathway mseo00760
Class: Metabolism > Metabolism of cofactors and vitamins

Modules complete in this genome
NAD biosynthesis, aspartate => quinolinate => NAD (M00115)
